Glycerol degradation via glycerol kinase pathway in Salipiger profundus

Class: Polyol metabolism. Proteins placed by automatic annotation (unreviewed entries).

Sub-pathway: sn-glycerol 3-phosphate from glycerol
Step 1 of 1: glycerol kinase (EC 2.7.1.30). Genes: glpK (Ga0080559_TMP1229, A0A1U7D1R3), glpK (Ga0080559_TMP22, A0A1U7DDB9)
  glycerol + ATP = sn-glycerol 3-phosphate + ADP + H(+) [RHEA:21644]
